Biotin metabolism - Methylobacterium terrae
KEGG pathway mtea00780
Organism: Methylobacterium terrae (Prokaryotes > Bacteria > Alphaproteobacteria > Methylobacterium)
The steps and any description are KEGG's general ones. This genome's genes are matched to them by orthology.
Class: Metabolism > Metabolism of cofactors and vitamins

Pimeloyl-ACP biosynthesis, BioC-BioH pathway, malonyl-ACP => pimeloyl-ACP (module M00572, partly present):
1. Malonyl-[acyl-carrier protein] => Malonyl-[acp] methyl ester. Reaction R09543. No gene is listed for this step.
2. Malonyl-[acp] methyl ester => 3-Ketoglutaryl-[acp] methyl ester. Malonyl-[acp] methyl ester + Malonyl-[acyl-carrier protein] <=> 3-Ketoglutaryl-[acp] methyl ester + CO2 + Acyl-carrier protein (R10115, EC 2.3.1.179, 2.3.1.41). Catalysed by 3-oxoacyl-[acyl-carrier-protein] synthase I: DK419_03495, DK419_12820; 3-oxoacyl-[acyl-carrier-protein] synthase II: fabF (DK419_07900), DK419_12265, DK419_12270.
3. 3-Ketoglutaryl-[acp] methyl ester => 3-Hydroxyglutaryl-[acp] methyl ester. 3-Ketoglutaryl-[acp] methyl ester + NADPH + H+ <=> 3-Hydroxyglutaryl-[acp] methyl ester + NADP+ (R10116, EC 1.1.1.100). Catalysed by 3-oxoacyl-[acyl-carrier protein] reductase: fabG (DK419_07910), DK419_08685, DK419_12275, DK419_15335, DK419_22835.
4. 3-Hydroxyglutaryl-[acp] methyl ester => Enoylglutaryl-[acp] methyl ester. 3-Hydroxyglutaryl-[acp] methyl ester <=> Enoylglutaryl-[acp] methyl ester + H2O (R10117, EC 4.2.1.59). Catalysed by 3-hydroxyacyl-[acyl-carrier-protein] dehydratase: DK419_12260, fabZ (DK419_22510).
5. Enoylglutaryl-[acp] methyl ester => Glutaryl-[acp] methyl ester. Enoylglutaryl-[acp] methyl ester + NADPH + H+ <=> Glutaryl-[acp] methyl ester + NADP+ (R10118, EC 1.3.1.10). Catalysed by enoyl-[acyl-carrier protein] reductase I: DK419_04775, DK419_06905, DK419_12815.
6. Glutaryl-[acp] methyl ester => 3-Ketopimeloyl-[acp] methyl ester. Glutaryl-[acp] methyl ester + Malonyl-[acyl-carrier protein] <=> 3-Ketopimeloyl-[acp] methyl ester + CO2 + Acyl-carrier protein (R10119, EC 2.3.1.179, 2.3.1.41). Catalysed by 3-oxoacyl-[acyl-carrier-protein] synthase I: DK419_03495, DK419_12820; 3-oxoacyl-[acyl-carrier-protein] synthase II: fabF, DK419_12265, DK419_12270.
7. 3-Ketopimeloyl-[acp] methyl ester => 3-Hydroxypimeloyl-[acp] methyl ester. 3-Ketopimeloyl-[acp] methyl ester + NADPH + H+ <=> 3-Hydroxypimeloyl-[acp] methyl ester + NADP+ (R10120, EC 1.1.1.100). Catalysed by 3-oxoacyl-[acyl-carrier protein] reductase: fabG, DK419_08685, DK419_12275, DK419_15335, DK419_22835.
8. 3-Hydroxypimeloyl-[acp] methyl ester => Enoylpimeloyl-[acp] methyl ester. 3-Hydroxypimeloyl-[acp] methyl ester <=> Enoylpimeloyl-[acp] methyl ester + H2O (R10121, EC 4.2.1.59). Catalysed by 3-hydroxyacyl-[acyl-carrier-protein] dehydratase: DK419_12260, fabZ.
9. Enoylpimeloyl-[acp] methyl ester => Pimeloyl-[acyl-carrier protein] methyl ester. Enoylpimeloyl-[acp] methyl ester + NADPH + H+ <=> Pimeloyl-[acyl-carrier protein] methyl ester + NADP+ (R10122, EC 1.3.1.10). Catalysed by enoyl-[acyl-carrier protein] reductase I: DK419_04775, DK419_06905, DK419_12815.
10. Pimeloyl-[acyl-carrier protein] methyl ester => Pimeloyl-[acyl-carrier protein]. Reaction R09725. No gene is listed for this step.

Further reactions:
* Biotin => Biotinyl-5'-AMP. ATP + Biotin <=> Diphosphate + Biotinyl-5'-AMP (R01074, EC 6.3.4.15). Catalysed by BirA family transcriptional regulator, biotin operon repressor / biotin---[acetyl-CoA-carboxylase] ligase: DK419_13625.
* Biotinyl-5'-AMP => Holo-[carboxylase]. Biotinyl-5'-AMP + Apo-[carboxylase] <=> AMP + Holo-[carboxylase] (R05145, EC 6.3.4.15). Catalysed by BirA family transcriptional regulator, biotin operon repressor / biotin---[acetyl-CoA-carboxylase] ligase: DK419_13625.
